EMBL GEMs Sphingobium czechense LL01: genome-scale metabolic model of Sphingobium czechense LL01
Built automatically with CarveMe from the RefSeq genome (Machado et al. 2018, PMID 30192979).

The model has 1655 reactions, 1217 metabolites and 791 genes. Metabolites by compartment: cytosol 869, periplasm 190, extracellular space 158.
The model file names no subsystems; reactions are grouped by the subsystem or pathway that their identifiers have in BiGG, VMH, KEGG or MetaCyc, so a group may be only a fragment of its pathway.

Subsystems (reactions, genes):
- Exchange and demand reactions: 161, 0
- Transport, Inner Membrane: 129, 43
- Cofactor and Prosthetic Group Biosynthesis: 127, 96
- Cell Envelope Biosynthesis: 122, 47
- Glycerophospholipid metabolism: 107, 16
- Alternate Carbon Metabolism: 87, 78
- Transport, Outer Membrane Porin: 78, 5
- Nucleotide Salvage Pathway: 74, 49
- Transport: 58, 33
- Membrane Lipid Metabolism: 56, 41
- Arginine and proline metabolism: 38, 37
- Inorganic Ion Transport and Metabolism: 36, 29
- Transport, extracellular: 34, 11
- Murein Recycling: 28, 19
- Transport, Outer Membrane: 26, 16
- Purine and Pyrimidine Biosynthesis: 21, 20
- Glycolysis / Gluconeogenesis: 21, 26
- Tyrosine, Tryptophan, and Phenylalanine Metabolism: 21, 21
- Valine, leucine, and isoleucine metabolism: 18, 19
- Methionine Metabolism: 17, 14
- Lysine metabolism: 16, 8
- Reactions with no subsystem: 16, 10
- Oxidative Phosphorylation: 16, 23
- PHAs Metabolism: 14, 1
- Cysteine Metabolism: 13, 21
- Threonine and Lysine Metabolism: 13, 20
- Pentose phosphate pathway: 13, 11
- Murein Biosynthesis: 12, 7
- Nitrogen metabolism: 11, 10
- Folate Metabolism: 11, 14
- Aromatic Compounds Degradation, B Ketoadipate pathway: 10, 11
- Pyruvate metabolism: 10, 10
- Citric Acid Cycle: 10, 11
- Histidine metabolism: 10, 13
- Aromatic Compound degradation: 9, 3
- Carbohydrates and related molecules: 9, 7
- Glycine and Serine Metabolism: 8, 12
- Alanine and Aspartate Metabolism: 7, 8
- Central Metabolism: 7, 12
- Anaplerotic Reactions: 7, 8
- Tyrosine metabolism: 6, 6
- Vitamins and Cofactor Biosynthesis: 6, 4
- 4 hydroxyphenylacetate catabolism: 5, 3
- Lipids: 5, 5
- Amino Acid Metabolism: 5, 6
- Sulfur metabolism: 5, 5
- Amino acids and related molecules: 5, 4
- Valine, leucine and isoleucine degradation: 5, 4
- Putative Transporters: 5, 2
- Butanoate metabolism: 4, 4
- Methylglyoxal Metabolism: 4, 6
- Xylan Metabolism: 4, 3
- Glutamate metabolism: 4, 5
- Glycolysis: 3, 1
- Aromatic Acid Breakdown: 3, 2
- Fatty Acid Degradation: 3, 7
- Lysine biosynthesis: 3, 2
- Nucleotide Metabolism: 3, 3
- TCA cycle: 3, 4
- Starch and sucrose metabolism: 3, 4
- Other Amino Acid Metabolism: 3, 5
- Energy Metabolism: 3, 2
- Fatty acid activation: 3, 5
- Glyoxylate Metabolism: 3, 4
- Glycine, serine, alanine, and threonine metabolism: 3, 3
- Nucleotides and nucleic acids: 3, 6
- Glycerolipid metabolism: 2, 5
- Redox Metabolism: 2, 5
- Glycine, serine and threonine metabolism: 2, 6
- Alternate Carbon and Nitrogen source, Amines and Polyamines Metabolism: 2, 3
- Pyrimidine metabolism: 2, 2
- Folate biosynthesis: 2, 1
- Riboflavin metabolism: 2, 2
- Fructose and mannose metabolism: 2, 1
- Phosphate and sulfur: 2, 0
- Galactose metabolism: 2, 0
- Glucan Metabolism: 2, 2
- Glyoxylate and dicarboxylate metabolism: 2, 4
- Glutathione metabolism: 2, 2
- Propanoate metabolism: 2, 1
- Biomass and maintenance functions: 2, 3
- Fatty Acid Metabolism: 2, 0
- Respiration: 2, 2
- Pentose and glucuronate interconversions: 2, 2
- Glycogen and sucrose metabolism: 2, 1
- Benzoate degradation: 1, 2
- Urea cycle and metabolism of amino groups: 1, 1
- Carbohydrate Metabolism: 1, 0
- Nucleotides: 1, 1
- Coenzymes and prosthetic groups: 1, 1
- Purine metabolism (De novo): 1, 2
- IMP Biosynthesis: 1, 2
- Stickland Reaction: 1, 1
- beta-Alanine metabolism: 1, 0
- UTP/CTP de novo Synthesis: 1, 1
- Wood Ljungadhl Pathway: 1, 2
- Membrane bioenergetics: 1, 0
- One carbon pool by folate: 1, 1
- Membrane Metabolism: 1, 0
- Respiratory chain: 1, 0
- Laminarine Metabolism: 1, 2
- Polyprenyl Metabolism: 1, 1
- Photosynthesis: 1, 1
- Inositol phosphate metabolism: 1, 0
- 1 2 Propanediol Catabolism: 1, 1
- Inositol Metabolism: 1, 1
- NAD Metabolism: 1, 2
- Other: 1, 0
- Photorespiration/Glyoxylate Degredation: 1, 1
- Vitamin B6 metabolism: 1, 1
- Pyridoxine Metabolism: 1, 1
- Alternate Carbon source: 1, 0
- PEP-dependent transporter: 1, 0
- Cofactor Metabolism: 1, 1
- Oxidoreduction of electron transfer metabolites: 1, 1
- Cofactor and Prosthetic Group Metabolism: 1, 4
- Tryptophan metabolism: 1, 1
- Aminosugar metabolism: 1, 1
- UREA CYCLE: 1, 3

Biomass reaction Biomass reaction: 0.000215957 10-Formyltetrahydrofolate + 0.497466 L-Alanine + 0.000215957 S-Adenosyl-L-methionine + 0.286451 L-Arginine + 0.233442 L-Asparagine + 0.233442 L-Aspartate + 52.4155 ATP + 0.00504062 Calcium + 0.00504062 Chloride + 0.000557809 Coenzyme A + 9.68419e-05 Co2+ + 0.129292 CTP + 0.000686609 Cu2+ + 0.0886878 L-Cysteine + 0.0253397 DATP + 0.0261638 DCTP + 0.0261638 DGTP + 0.0253397 DTTP + 0.000215957 Flavin adenine dinucleotide oxidized + 0.00650293 Fe2+ + 0.00756142 Fe3+ + 0.254849 L-Glutamine + 0.254849 L-Glutamate + 0.59329 Glycine + 0.208303 GTP + 47.0666 H2O + 0.0917461 L-Histidine + 0.281354 L-Isoleucine + 0.189029 Potassium + 0.436303 L-Leucine + 0.332324 L-Lysine + 0.148832 L-Methionine + 0.00840103 Magnesium + 0.000215957 5,10-Methylenetetrahydrofolate + 0.000669178 Mn2+ + 9.68419e-05 Menaquinol 8 + 0.00177318 Nicotinamide adenine dinucleotide + 0.000432883 Nicotinamide adenine dinucleotide phosphate + 0.179414 L-Phenylalanine + 0.214074 L-Proline + 0.000215957 Pyridoxal 5'-phosphate + 0.000215957 Riboflavin + 0.208977 L-Serine + 0.004201 Sulfate + 0.000215957 5,6,7,8-Tetrahydrofolate + 0.000215957 Thiamine diphosphate + 0.245675 L-Threonine + 0.0550478 L-Tryptophan + 0.133541 L-Tyrosine + 0.0968419 Undecaprenyl-diphospho-N-acetylmuramoyl-(N-acetylglucosamine)-L-ala-D-glu-meso-2,6-diaminopimeloyl-D-ala-D-ala + 0.139553 UTP + 0.409798 L-Valine + 0.000330231 Zinc => 52.2462 ADP + 52.2462 H+ + 52.242 Phosphate + 0.749462 Diphosphate